Galactose metabolism in Aspergillus parasiticus

Class: Carbohydrate metabolism. Proteins placed by automatic annotation (unreviewed entries).

Member: UDP-glucose--hexose-1-phosphate uridylyltransferase (EC 2.7.7.12). Genes: BDV34DRAFT_220994 (A0A5N6E0N1)
  alpha-D-galactose 1-phosphate + UDP-alpha-D-glucose = alpha-D-glucose 1-phosphate + UDP-alpha-D-galactose [RHEA:13989]
Member: UDP-glucose 4-epimerase (EC 5.1.3.2). Genes: BDV34DRAFT_197865 (A0A5N6DGZ4)
  UDP-alpha-D-glucose = UDP-alpha-D-galactose [RHEA:22168]
